CTP biosynthesis via de novo pathway in Paenibacillus kribbensis

Class: Pyrimidine metabolism. Proteins placed by automatic annotation (unreviewed entries).

Sub-pathway: UDP from UMP (UMPK route)
Step 1 of 1: UMP kinase (EC 2.7.4.22). Genes: pyrH (B4V02_15180, A0A222WPG9)
  UMP + ATP = UDP + ADP [RHEA:24400]

Sub-pathway: CTP from UDP
Step 2 of 2: CTP synthase (glutamine hydrolyzing) (EC 6.3.4.2). Genes: B4V02_01045 (A0A222WG43)
  UTP + L-glutamine + ATP + H2O = CTP + L-glutamate + ADP + phosphate + 2 H(+) [RHEA:26426]
Step 2 of 2: CTP synthase (glutamine hydrolyzing) (EC 6.3.4.2). Genes: pyrG (B4V02_24575, A0A222WUH0)
  UTP + L-glutamine + ATP + H2O = CTP + L-glutamate + ADP + phosphate + 2 H(+) [RHEA:26426]
  UTP + NH4(+) + ATP = CTP + ADP + phosphate + 2 H(+) [RHEA:16597]
  L-glutamine + H2O = L-glutamate + NH4(+) [RHEA:15889]
